Tryptophan metabolism - Takifugu flavidus (sansaifugu)
KEGG pathway tfs00380
Organism: Takifugu flavidus (sansaifugu) (Eukaryotes > Animals > Fishes > other Teleostei)
Genes are placed on KEGG's reference pathway by orthology. The organism may not use every step.
Class: Metabolism > Amino acid metabolism

## Tryptophan metabolism, tryptophan => kynurenine => 2-aminomuconate (module M00038, complete in this genome)
(1) L-Tryptophan => L-Formylkynurenine. L-Tryptophan + Oxygen <=> L-Formylkynurenine (R00678, EC 1.13.11.11, 1.13.11.52). Catalysed by tryptophan 2,3-dioxygenase: tdo2a (130530830); indoleamine 2,3-dioxygenase: ido1 (130526345).
(2) L-Formylkynurenine => L-Kynurenine. L-Formylkynurenine + H2O <=> Formate + L-Kynurenine (R01959, EC 3.5.1.9). Catalysed by arylformamidase: afmid (130527976).
(3) L-Kynurenine => 3-Hydroxy-L-kynurenine. L-Kynurenine + Oxygen + NADPH + H+ <=> 3-Hydroxy-L-kynurenine + NADP+ + H2O (R01960, EC 1.14.13.9). Catalysed by kynurenine 3-monooxygenase: 130534202.
(4) 3-Hydroxy-L-kynurenine => 3-Hydroxyanthranilate. 3-Hydroxy-L-kynurenine + H2O <=> 3-Hydroxyanthranilate + L-Alanine (R02668, EC 3.7.1.3). Catalysed by kynureninase: kynu (130523175).
(5) 3-Hydroxyanthranilate => 2-Amino-3-carboxymuconate semialdehyde. 3-Hydroxyanthranilate + Oxygen <=> 2-Amino-3-carboxymuconate semialdehyde (R02665, EC 1.13.11.6). Catalysed by 3-hydroxyanthranilate 3,4-dioxygenase: haao (130534221).
(6) 2-Amino-3-carboxymuconate semialdehyde => 2-Aminomuconate semialdehyde. 2-Amino-3-carboxymuconate semialdehyde <=> 2-Aminomuconate semialdehyde + CO2 (R04323, EC 4.1.1.45). Catalysed by aminocarboxymuconate-semialdehyde decarboxylase: acmsd (130537072).
(7) 2-Aminomuconate semialdehyde => 2-Aminomuconate. 2-Aminomuconate semialdehyde + NAD+ + H2O <=> 2-Aminomuconate + H+ + NADH (R03889, EC 1.2.1.32). Catalysed by aminomuconate-semialdehyde dehydrogenase: aldh8a1 (130515865).

## Melatonin biosynthesis, animals, tryptophan => serotonin => melatonin (module M00037, complete in this genome)
(1) L-Tryptophan => 5-Hydroxy-L-tryptophan. Tetrahydrobiopterin + L-Tryptophan + Oxygen <=> 5-Hydroxy-L-tryptophan + Dihydrobiopterin + H2O (R01814, EC 1.14.16.4). Catalysed by tryptophan 5-monooxygenase: tph1a (130535736), tph2 (130536099).
(2) 5-Hydroxy-L-tryptophan => Serotonin. 5-Hydroxy-L-tryptophan <=> Serotonin + CO2 (R02701, EC 4.1.1.28). Catalysed by aromatic-L-amino-acid/L-tryptophan decarboxylase: ddc (130532835).
(3) Serotonin => N-Acetylserotonin. Acetyl-CoA + Serotonin <=> CoA + N-Acetylserotonin (R02911, EC 2.3.1.87). Catalysed by arylalkylamine N-acetyltransferase: aanat2 (130515251), 130515355, aanat1 (130527336).
(4) N-Acetylserotonin => Melatonin. S-Adenosyl-L-methionine + N-Acetylserotonin <=> S-Adenosyl-L-homocysteine + Melatonin (R03130, EC 2.1.1.4). Catalysed by acetylserotonin O-methyltransferase: asmt2 (130513144), asmt (130525867).

## Further reactions
- L-Tryptophan => Tryptamine. L-Tryptophan <=> Tryptamine + CO2 (R00685, EC 4.1.1.105, 4.1.1.28). Catalysed by aromatic-L-amino-acid/L-tryptophan decarboxylase: ddc.
- 3-Hydroxyanthranilate => Cinnavalininate. 2 3-Hydroxyanthranilate + 4 Oxygen <=> Cinnavalininate + 2 Superoxide + 2 Hydrogen peroxide + 2 H+ (R02670, EC 1.11.1.6). Catalysed by catalase: 130536566, cat (130536756).
- Indole-3-acetaldehyde => Indole-3-acetate. Indole-3-acetaldehyde + NAD+ + H2O <=> Indole-3-acetate + NADH + H+ (R02678, EC 1.2.1.3). Catalysed by aldehyde dehydrogenase (NAD+): aldh16a1 (130515064), 130533094, 130535159, 130535160, aldh3a2b (130537864); aldehyde dehydrogenase family 9 member A1: 130528117, aldh9a1b (130538401); aldehyde dehydrogenase family 7 member A1: aldh7a1 (130528198).
- L-Tryptophan => Indolepyruvate. L-Tryptophan + H2O + Oxygen <=> Indolepyruvate + Ammonia + Hydrogen peroxide (R00677, EC 1.4.3.2). Catalysed by L-amino-acid oxidase: 130523058, il4i1 (130535153).
- L-Formylkynurenine => Formylanthranilate. L-Formylkynurenine + H2O <=> Formylanthranilate + L-Alanine (R03936, EC 3.7.1.3). Catalysed by kynureninase: kynu.
- Formylanthranilate => Anthranilate. Formylanthranilate + H2O <=> Formate + Anthranilate (R00988, EC 3.5.1.9). Catalysed by arylformamidase: afmid.
- L-Kynurenine => Anthranilate. L-Kynurenine + H2O <=> Anthranilate + L-Alanine (R00987, EC 3.7.1.3). Catalysed by kynureninase: kynu.
- L-Kynurenine => 4-(2-Aminophenyl)-2,4-dioxobutanoate. L-Kynurenine + 2-Oxoglutarate <=> 4-(2-Aminophenyl)-2,4-dioxobutanoate + L-Glutamate (R01956, EC 2.6.1.7). Catalysed by kynurenine---oxoglutarate transaminase / cysteine-S-conjugate beta-lyase / glutamine---phenylpyruvate transaminase: kyat1 (130516762), 130528593; kynurenine/2-aminoadipate aminotransferase: aadat (130522716).
- 3-Hydroxy-L-kynurenine => 4-(2-Amino-3-hydroxyphenyl)-2,4-dioxobutanoate. 3-Hydroxy-L-kynurenine + 2-Oxoglutarate <=> 4-(2-Amino-3-hydroxyphenyl)-2,4-dioxobutanoate + L-Glutamate (R04171, EC 2.6.1.7). Catalysed by kynurenine---oxoglutarate transaminase / cysteine-S-conjugate beta-lyase / glutamine---phenylpyruvate transaminase: kyat1, 130528593; kynurenine/2-aminoadipate aminotransferase: aadat.
- 3-Hydroxykynurenamine => 4,8-Dihydroxyquinoline. 3-Hydroxykynurenamine + Oxygen <=> 4,8-Dihydroxyquinoline + Ammonia + Hydrogen peroxide (R04907, EC 1.4.3.4). Catalysed by monoamine oxidase: si:ch211-127i16.2 (130517669), maoa (130526123).
- 2-Oxoadipate => Glutaryl-CoA. 2-Oxoadipate + CoA + NAD+ <=> Glutaryl-CoA + CO2 + NADH + H+ (R01933, EC 1.2.1.-). Catalysed by dihydrolipoyl dehydrogenase: dldh (130535778); 2-oxoglutarate dehydrogenase E2 component (dihydrolipoamide succinyltransferase): dlst (130513282), 130516369; 2-oxoadipate dehydrogenase E1 component: dhtkd1 (130536567).
- Glutaryl-CoA => Crotonoyl-CoA. Glutaryl-CoA + Electron-transferring flavoprotein <=> Crotonoyl-CoA + Reduced electron-transferring flavoprotein + CO2 (R02488, EC 1.3.8.6). Catalysed by glutaryl-CoA dehydrogenase: gcdha (130526680).
- Crotonoyl-CoA => (S)-3-Hydroxybutanoyl-CoA. (S)-3-Hydroxybutanoyl-CoA <=> Crotonoyl-CoA + H2O (R03026, EC 4.2.1.17). Catalysed by enoyl-CoA hydratase: echs1 (130533613); enoyl-CoA hydratase / 3-hydroxyacyl-CoA dehydrogenase / 3,2-trans-enoyl-CoA isomerase: ehhadh (130522172); enoyl-CoA hydratase / long-chain 3-hydroxyacyl-CoA dehydrogenase: hadhab (130539870).
- (S)-3-Hydroxybutanoyl-CoA => Acetoacetyl-CoA. (S)-3-Hydroxybutanoyl-CoA + NAD+ <=> Acetoacetyl-CoA + NADH + H+ (R01975, EC 1.1.1.35). Catalysed by 3-hydroxyacyl-CoA dehydrogenase: hadh (130527754); enoyl-CoA hydratase / 3-hydroxyacyl-CoA dehydrogenase / 3,2-trans-enoyl-CoA isomerase: ehhadh.
- Acetoacetyl-CoA => Acetyl-CoA. 2 Acetyl-CoA <=> CoA + Acetoacetyl-CoA (R00238, EC 2.3.1.9). Catalysed by acetyl-CoA C-acetyltransferase: acat2 (130515808), acat1 (130537203).
- 5-Hydroxy-L-tryptophan => 5-Hydroxy-N-formylkynurenine. 5-Hydroxy-L-tryptophan + Oxygen <=> 5-Hydroxy-N-formylkynurenine (R02702, EC 1.13.11.52). Catalysed by indoleamine 2,3-dioxygenase: ido1.
- 5-Hydroxy-N-formylkynurenine => 5-Hydroxykynurenine. 5-Hydroxy-N-formylkynurenine + H2O <=> 5-Hydroxykynurenine + Formate (R04911, EC 3.5.1.9). Catalysed by arylformamidase: afmid.
- 5-Hydroxykynurenine => 5-Hydroxykynurenamine. 5-Hydroxykynurenamine + CO2 <=> 5-Hydroxykynurenine (R04909, EC 4.1.1.28). Catalysed by aromatic-L-amino-acid/L-tryptophan decarboxylase: ddc.
- 5-Hydroxykynurenamine => 4,6-Dihydroxyquinoline. 5-Hydroxykynurenamine + H2O + Oxygen <=> 4,6-Dihydroxyquinoline + Ammonia + Hydrogen peroxide + H2O (R04908, EC 1.4.3.4). Catalysed by monoamine oxidase: si:ch211-127i16.2, maoa.
- Serotonin => 5-Hydroxyindoleacetaldehyde. Serotonin + H2O + Oxygen <=> 5-Hydroxyindoleacetaldehyde + Ammonia + Hydrogen peroxide (R02908, EC 1.4.3.4). Catalysed by monoamine oxidase: si:ch211-127i16.2, maoa.
- 5-Hydroxyindoleacetaldehyde => 5-Hydroxyindoleacetate. 5-Hydroxyindoleacetaldehyde + NAD+ + H2O <=> 5-Hydroxyindoleacetate + H+ + NADH (R04903, EC 1.2.1.3). Catalysed by aldehyde dehydrogenase (NAD+): aldh16a1, 130533094, 130535159, 130535160, aldh3a2b; aldehyde dehydrogenase family 9 member A1: 130528117, aldh9a1b; aldehyde dehydrogenase family 7 member A1: aldh7a1.
- 5-Hydroxyindoleacetate => 5-Methoxyindoleacetate. S-Adenosyl-L-methionine + 5-Hydroxyindoleacetate <=> S-Adenosyl-L-homocysteine + 5-Methoxyindoleacetate (R04905, EC 2.1.1.4). Catalysed by acetylserotonin O-methyltransferase: asmt2, asmt.
- 5-Hydroxyindoleacetaldehyde => 5-Hydroxyindoleacetate. 5-Hydroxyindoleacetaldehyde + Oxygen + H2O <=> 5-Hydroxyindoleacetate + Hydrogen peroxide (R04904, EC 1.2.3.1). Catalysed by aldehyde oxidase: aox6 (130522469).
- Serotonin => Formyl-5-hydroxykynurenamine. Serotonin + Oxygen <=> Formyl-5-hydroxykynurenamine (R02909, EC 1.13.11.52). Catalysed by indoleamine 2,3-dioxygenase: ido1.
- Melatonin => Formyl-N-acetyl-5-methoxykynurenamine. Melatonin + Oxygen <=> Formyl-N-acetyl-5-methoxykynurenamine (R03628, EC 1.13.11.52). Catalysed by indoleamine 2,3-dioxygenase: ido1.
- Melatonin => 6-Hydroxymelatonin. Melatonin + [Reduced NADPH---hemoprotein reductase] + Oxygen <=> 6-Hydroxymelatonin + [Oxidized NADPH---hemoprotein reductase] + H2O (R03629, EC 1.14.14.1). Catalysed by cytochrome P450 family 1 subfamily B1: cyp1b1 (130534129).
- Tryptamine => Indole-3-acetaldehyde. Tryptamine + H2O + Oxygen <=> Indole-3-acetaldehyde + Ammonia + Hydrogen peroxide (R02173, EC 1.4.3.22, 1.4.3.4). Catalysed by monoamine oxidase: si:ch211-127i16.2, maoa; diamine oxidase: aoc1 (130513890).

## Modules complete in this genome
- Melatonin biosynthesis, animals, tryptophan => serotonin => melatonin (M00037)
- Tryptophan metabolism, tryptophan => kynurenine => 2-aminomuconate (M00038)
- NAD biosynthesis, tryptophan => quinolinate => NAD (M00912)
